Organism: Streptomyces lunaelactis. Proteins placed by automatic annotation (unreviewed entries).

Other members. Genes: SLUN_02955 (A0A2R4SWT1), SLUN_14260 (A0A2R4T228), SLUN_29345 (A0A2R4T993)

Pathway: mycobactin biosynthesis (siderophore biosynthesis) in Streptomyces lunaelactis.
